A KEGG organism pathway
Organism: Lentibacillus sp. CBA3610 (Prokaryotes > Bacteria > Bacilli > Lentibacillus)
Derived from the reference map by orthology, which does not show that the pathway is active here.
Only part of this genome's gene assignments is listed here.

## Reactions
- L-Tyrosine <=> 3-(4-Hydroxyphenyl)pyruvate. L-Tyrosine + 2-Oxoglutarate <=> 3-(4-Hydroxyphenyl)pyruvate + L-Glutamate (R00734, EC 2.6.1.1). Catalysed by aspartate aminotransferase: Len3610_05780.

Name of this pathway: Novobiocin biosynthesis - Lentibacillus sp. CBA3610
KEGG pathway lex00401
Class: Metabolism > Biosynthesis of other secondary metabolites
